One subsystem of AGORA2 Gracilibacillus timonensis CSUR P2481, a genome-scale metabolic model of Gracilibacillus timonensis CSUR P2481, version 2.01: 11 reactions and 16 genes.
Reactions are grouped by the subsystem they have in other AGORA2 strains.

1. D-Fructose 1-Phosphate D-Glyceraldehyde-3-Phosphate-Lyase, EC 4.1.2.13
   D-Fructose 1-phosphate ⇌ Dihydroxyacetone phosphate + D-Glyceraldehyde  (cytoplasm)
   Genes: BN6556_RS11135 or BN6556_RS05435

2. Rhamnulose-1-phosphate aldolase, EC 4.1.2.19
   L-Rhamnulose 1-phosphate ⇌ Dihydroxyacetone phosphate + (S)-lactaldehyde  (cytoplasm)
   Genes: (BN6556_RS16685 and BN6556_RS16685) or BN6556_RS07175

3. L-fucose isomerase, EC 5.3.1.25
   L-fucose ⇌ L-fuculose  (cytoplasm)
   Genes: BN6556_RS08390

4. mannitol-1-phosphate 5-dehydrogenase, EC 1.1.1.17
   D-Mannitol 1-phosphate + NAD+ ⇌ D-Fructose 6-phosphate + H+ + NADH  (cytoplasm)
   Genes: BN6556_RS13960

5. Mannose-6-Phosphate Isomerase, EC 5.3.1.8
   D-Mannose 6-phosphate ⇌ D-Fructose 6-phosphate  (cytoplasm)
   Genes: BN6556_RS19990

6. Alpha-galactosidase (EC 3.2.1.22)
   H2O + mannotriose (beta-1,4) ⇌ D-Galactose + Melibiose  (cytoplasm)
   Genes: BN6556_RS05900 or BN6556_RS11495

7. L-rhamnose isomerase, EC 5.3.1.14
   L-Rhamnose ⇌ L-Rhamnulose  (cytoplasm)
   Genes: BN6556_RS16690

8. rhamnulokinase, EC 2.7.1.5
   ATP + L-Rhamnulose → ADP + H+ + L-Rhamnulose 1-phosphate  (cytoplasm)
   Genes: BN6556_RS16695 or BN6556_RS08385

9. D-Sorbitol Dehydrogenase (D-Fructose Producing), EC 1.1.1.14, 1.1.1.15
   NAD+ + D-glucitol → D-Fructose + H+ + NADH  (cytoplasm)
   Genes: BN6556_RS00880 or BN6556_RS12800

10. Hexokinase (D-Fructose:ATP), EC 2.7.1.1, 2.7.1.4
   ATP + D-Fructose → ADP + D-Fructose 6-phosphate + H+  (cytoplasm)
   Genes: BN6556_RS12595

11. xylose isomerase, EC 5.3.1.5
   D-glucose ⇌ D-Fructose  (cytoplasm)
   Genes: BN6556_RS12985

Genes: BN6556_RS11135, BN6556_RS05435, BN6556_RS08390, BN6556_RS12595, BN6556_RS13960, BN6556_RS19990, BN6556_RS05900, BN6556_RS11495, BN6556_RS16690, BN6556_RS16695, BN6556_RS08385, BN6556_RS16685, BN6556_RS07175, BN6556_RS00880, BN6556_RS12800, BN6556_RS12985

Subsystem: Fructose and mannose metabolism